Protein biosynthesis > ribosome biogenesis > large ribosomal subunit (LSU) > LSU proteome > component RPL13
Gossypium hirsutum, MapMan bin assignment (PLAZA 5.0)

Identifier: 17.1.2.1.13
Parent bin: Protein biosynthesis > ribosome biogenesis > large ribosomal subunit (LSU) > LSU proteome

Genes assigned to this bin (8):
- Gohir.A07G084400
- Gohir.A07G165100
- Gohir.A08G051000
- Gohir.A11G155200
- Gohir.D07G087700
- Gohir.D07G177000
- Gohir.D08G060700
- Gohir.D11G162100
